Fatty acid beta-oxidation in Anopheles minimus

Class: Lipid metabolism. Proteins placed by automatic annotation (unreviewed entries).

Member: carnitine O-palmitoyltransferase (EC 2.3.1.21). Genes: AMIN007242 (A0A182WA64)
  (R)-carnitine + hexadecanoyl-CoA = O-hexadecanoyl-(R)-carnitine + CoA [RHEA:12661]
Member: enoyl-CoA hydratase (EC 4.2.1.17); 3-hydroxyacyl-CoA dehydrogenase (EC 1.1.1.35); long-chain-3-hydroxyacyl-CoA dehydrogenase (EC 1.1.1.211). Genes: AMIN006369 (A0A182W7P6)
  a (3S)-3-hydroxyacyl-CoA = a (2E)-enoyl-CoA + H2O [RHEA:16105]
  a (3S)-3-hydroxyacyl-CoA + NAD(+) = a 3-oxoacyl-CoA + NADH + H(+) [RHEA:22432]
  a 4-saturated-(3S)-3-hydroxyacyl-CoA = a (3E)-enoyl-CoA + H2O [RHEA:20724]
  (3S)-hydroxyhexadecanoyl-CoA + NAD(+) = 3-oxohexadecanoyl-CoA + NADH + H(+) [RHEA:31159]
  (3S)-hydroxydecanoyl-CoA + NAD(+) = 3-oxodecanoyl-CoA + NADH + H(+) [RHEA:31187]
  (3S)-hydroxyoctanoyl-CoA + NAD(+) = 3-oxooctanoyl-CoA + NADH + H(+) [RHEA:31195]
  (3S)-hydroxyhexadecanoyl-CoA = (2E)-hexadecenoyl-CoA + H2O [RHEA:31163]
  (3S)-3-hydroxydodecanoyl-CoA = (2E)-dodecenoyl-CoA + H2O [RHEA:31075]
  (3S)-3-hydroxydodecanoyl-CoA + NAD(+) = 3-oxododecanoyl-CoA + NADH + H(+) [RHEA:31179]
  (3S)-hydroxytetradecanoyl-CoA + NAD(+) = 3-oxotetradecanoyl-CoA + NADH + H(+) [RHEA:31167]
  (3S)-hydroxyoctanoyl-CoA = (2E)-octenoyl-CoA + H2O [RHEA:31199]
  1'-[1,2-di-(9Z,12Z-octadecadienoyl)-sn-glycero-3-phospho]-3'-[1-(9Z,12Z-octadecadienoyl)-sn-glycero-3-phospho]-glycerol + (9Z)-octadecenoyl-CoA = 1'-[1,2-di-(9Z,12Z-octadecadienoyl)-sn-glycero-3-phospho]-3'-[1-(9Z,12Z-octadecadienoyl)-2-(9Z-octadecenoyl)-sn-glycero-3-phospho]-glycerol + CoA [RHEA:43676]
  a long-chain (3S)-3-hydroxy fatty acyl-CoA + NAD(+) = a long-chain 3-oxo-fatty acyl-CoA + NADH + H(+) [RHEA:52656]
  1'-[1,2-di-(9Z,12Z-octadecadienoyl)-sn-glycero-3-phospho]-3'-[1-(9Z,12Z-octadecadienoyl)-sn-glycero-3-phospho]-glycerol + hexadecanoyl-CoA = 1'-[1,2-di-(9Z,12Z-octadecadienoyl)-sn-glycero-3-phospho]-3'-[1-(9Z,12Z-octadecadienoyl)-2-hexadecanoyl-sn-glycero-3-phospho]-glycerol + CoA [RHEA:43680]
  1'-[1,2-di-(9Z,12Z-octadecadienoyl)-sn-glycero-3-phospho]-3'-[1-(9Z,12Z-octadecadienoyl)-sn-glycero-3-phospho]-glycerol + (9Z,12Z)-octadecadienoyl-CoA = 1',3'-bis-[1,2-di-(9Z,12Z-octadecadienoyl)-sn-glycero-3-phospho]-glycerol + CoA [RHEA:43672]
Member. Genes: AMIN001678 (A0A182VUD5)
  4,8-dimethylnonanoyl-CoA + (R)-carnitine = O-4,8-dimethylnonanoyl-(R)-carnitine + CoA [RHEA:44860]
Member. Genes: AMIN003642 (A0A182VZY6)
  (3E,5Z,8Z,11Z,14Z)-eicosapentaenoyl-CoA = (2E,4E,8Z,11Z,14Z)-eicosapentaenoyl-CoA [RHEA:45224]
  (3E,5Z)-octadienoyl-CoA = (2E,4E)-octadienoyl-CoA [RHEA:45244]
Other members. Genes: AMIN009081 (A0A182WFD4)
